A KEGG organism pathway
Organism: Cupriavidus gilardii (Prokaryotes > Bacteria > Betaproteobacteria > Cupriavidus)
Genes are placed on KEGG's reference pathway by orthology. The organism may not use every step.

[Reactions]
- 3-Hydroxy-3-(4-methylpent-3-en-1-yl)glutaryl-CoA => 7-Methyl-3-oxo-6-octenoyl-CoA. 3-Hydroxy-3-(4-methylpent-3-en-1-yl)glutaryl-CoA <=> 7-Methyl-3-oxo-6-octenoyl-CoA + Acetate (R08090, EC 4.1.3.4). Catalysed by hydroxymethylglutaryl-CoA lyase: hmgL (CR3_1718), hmgL (CR3_0093), hmgL (CR3_3927).
- 7-Methyl-3-oxo-6-octenoyl-CoA => 5-Methylhex-4-enoyl-CoA. 7-Methyl-3-oxo-6-octenoyl-CoA + CoA <=> 5-Methylhex-4-enoyl-CoA + Acetyl-CoA (R08091, EC 2.3.1.16). Catalysed by acetyl-CoA acyltransferase: fadA (CR3_0379).
- (2E)-5-Methylhexa-2,4-dienoyl-CoA => 3-Hydroxy-5-methylhex-4-enoyl-CoA. (2E)-5-Methylhexa-2,4-dienoyl-CoA + H2O <=> 3-Hydroxy-5-methylhex-4-enoyl-CoA (R08093, EC 4.2.1.17). Catalysed by enoyl-CoA hydratase: echA (CR3_2437).
- 5-Methyl-3-oxo-4-hexenoyl-CoA => 3-Methylcrotonyl-CoA. 5-Methyl-3-oxo-4-hexenoyl-CoA + CoA <=> 3-Methylcrotonyl-CoA + Acetyl-CoA (R08095, EC 2.3.1.16). Catalysed by acetyl-CoA acyltransferase: fadA.
- cis-2-Methyl-5-isopropylhexa-2,5-dienoyl-CoA => 3-Hydroxy-2,6-dimethyl-5-methylene-heptanoyl-CoA. cis-2-Methyl-5-isopropylhexa-2,5-dienoyl-CoA + H2O <=> 3-Hydroxy-2,6-dimethyl-5-methylene-heptanoyl-CoA (R06411, EC 4.2.1.17). Catalysed by enoyl-CoA hydratase: echA.
- trans-2-Methyl-5-isopropylhexa-2,5-dienoyl-CoA => 3-Hydroxy-2,6-dimethyl-5-methylene-heptanoyl-CoA. trans-2-Methyl-5-isopropylhexa-2,5-dienoyl-CoA + H2O <=> 3-Hydroxy-2,6-dimethyl-5-methylene-heptanoyl-CoA (R06412, EC 4.2.1.17). Catalysed by enoyl-CoA hydratase: echA.

Name of this pathway: Pinene, camphor and geraniol degradation - Cupriavidus gilardii
KEGG pathway cgd00907
Class: Metabolism > Metabolism of terpenoids and polyketides
